MapMan bin: Solute transport > carrier-mediated transport > CDF superfamily > CaCA family > cation exchanger (NCL/EF-CAX)
Species: Lolium perenne
Database: MapMan bin assignment (PLAZA 5.0)
Identifier: 24.2.9.1.4
Parent bin: Solute transport > carrier-mediated transport > CDF superfamily > CaCA family

Genes assigned to this bin (2):
- V3.Lp_chr3_0G7610
- V3.Lp_chr6_0G8564
